Gluconeogenesis in Bifidobacterium callimiconis

Class: Carbohydrate biosynthesis. Proteins placed by automatic annotation (unreviewed entries).

Member: glucose-6-phosphate isomerase (EC 5.3.1.9). Genes: pgi (D2E23_1780, A0A430FBS1)
  alpha-D-glucose 6-phosphate = beta-D-fructose 6-phosphate [RHEA:11816]
Member: triose-phosphate isomerase (EC 5.3.1.1). Genes: tpiA (D2E23_0521, A0A430FGB2), tpiA (D2E23_0067, A0A430FHL3)
  D-glyceraldehyde 3-phosphate = dihydroxyacetone phosphate [RHEA:18585]
